Organism: Lotus japonicus
Source: MapMan bin assignment (MapMan store resource 543)

Genes assigned to this bin (1):
- lotjagi5g1v0135200

MapMan bin: RNA processing > pre-RNA splicing > U2-type-intron-specific major spliceosome > U4/U6 small nuclear ribonucleoprotein particle (snRNP) > protein factor (PRPF4)
Identifier: 16.1.1.3.2
Parent bin: RNA processing > pre-RNA splicing > U2-type-intron-specific major spliceosome > U4/U6 small nuclear ribonucleoprotein particle (snRNP)
